Organism: Microvirga mediterraneensis. Proteins placed by automatic annotation (unreviewed entries).

Sub-pathway: XMP from IMP
Step 1 of 1: IMP dehydrogenase (EC 1.1.1.205). Genes: guaB (H0S73_13755, A0A838BQH8)
  IMP + NAD(+) + H2O = XMP + NADH + H(+) [RHEA:11708]

Pathway: XMP biosynthesis via de novo pathway (purine metabolism) in Microvirga mediterraneensis.
